Phospholipid metabolism in Clostridium thermobutyricum

Class: Lipid metabolism. Proteins placed by automatic annotation (unreviewed entries).

Member: phosphate acyltransferase (EC 2.3.1.274). Genes: plsX (HMPREF1092_00992, N9XPX8)
  a fatty acyl-[ACP] + phosphate = an acyl phosphate + holo-[ACP] [RHEA:42292]
